FMN biosynthesis in Leptospirillum ferrodiazotrophum

Class: Cofactor biosynthesis. Proteins placed by automatic annotation (unreviewed entries).

Sub-pathway: FMN from riboflavin (ATP route)
Step 1 of 1: riboflavin kinase (EC 2.7.1.26); FAD synthase (EC 2.7.7.2). Genes: UBAL3_57480023 (C6HUG5)
  riboflavin + ATP = FMN + ADP + H(+) [RHEA:14357]
  FMN + ATP + H(+) = FAD + diphosphate [RHEA:17237]
